# Glycine, serine and threonine metabolism - Mycoplasma iguanae
KEGG pathway migu00260
Organism: Mycoplasma iguanae (Prokaryotes > Bacteria > Mycoplasmatota > Mycoplasma)
Projected from a reference pathway through KEGG orthologs, so not all of it need apply to this organism.
Only part of this genome's gene assignments is listed here.
Class: Metabolism > Amino acid metabolism

[Reactions]
- 2-Phospho-D-glycerate <=> 3-Phospho-D-glycerate (R01518, EC 5.4.2.12). Catalysed by 2,3-bisphosphoglycerate-independent phosphoglycerate mutase: gpmI (NV226_01100).
